Alanine, aspartate and glutamate metabolism in unclassified Blautia (metagenomic species pangenome msp_1851)
Subsystem of Gut microbiome atlas model msp_1851, a genome-scale metabolic model of unclassified Blautia (metagenomic species pangenome msp_1851). It holds 16 reactions.
The model file names no subsystems; reactions are grouped by the subsystem or pathway that their identifiers have in BiGG, VMH, KEGG or MetaCyc, so a group may be only a fragment of its pathway.

- NADPH + NH3 + 2-Oxoglutarate + H+ => H2O + NADP + L-Glutamate in the cytosol. L-Glutamate:NADP+ oxidoreductase (deaminating) (EC 1.4.1.3, 1.4.1.4), no gene assigned.
- ATP + NH3 + L-Glutamate => ADP + Phosphate + L-Glutamine + H+ in the cytosol. L-Glutamate:ammonia ligase (ADP-forming) (EC 6.3.1.2), no gene assigned.
- NADH + 2-Oxoglutarate + L-Glutamine + H+ => NAD + 2 L-Glutamate in the cytosol. L-glutamate:NAD+ oxidoreductase (transaminating) (EC 1.4.1.14), no gene assigned.
- 2-Oxoglutarate + L-Alanine <=> Pyruvate + L-Glutamate in the cytosol. L-Alanine:2-oxoglutarate aminotransferase (EC 2.6.1.2), no gene assigned.
- 2-Oxoglutarate + L-Aspartate <=> L-Glutamate + Oxaloacetate in the cytosol. L-Aspartate:2-oxoglutarate aminotransferase (EC 2.6.1.1), no gene assigned.
- 2-Oxoglutarate + GABA <=> L-Glutamate + 4-Oxobutanoate in the cytosol. 4-Aminobutanoate:2-oxoglutarate aminotransferase (EC 2.6.1.19), no gene assigned.
- NADPH + 2-Oxoglutarate + L-Glutamine + H+ => NADP + 2 L-Glutamate in the cytosol. L-Glutamate:NADP+ oxidoreductase (transaminating) (EC 1.4.1.13), no gene assigned.
- H2O + L-Glutamine => NH3 + L-Glutamate in the cytosol. L-Glutamine amidohydrolase (EC 3.5.1.2, 3.5.1.38, 6.3.5.5), no gene assigned.
- H2O + ATP + L-Aspartate + L-Glutamine => PPi + AMP + L-Glutamate + L-Asparagine in the cytosol. L-aspartate:L-glutamine amido-ligase (AMP-forming) (EC 6.3.5.4), no gene assigned.
- H2O + L-Asparagine => NH3 + L-Aspartate in the cytosol. L-Asparagine amidohydrolase (EC 3.5.1.1, 3.5.1.38), no gene assigned.
- ATP + NH3 + L-Aspartate => PPi + AMP + L-Asparagine in the cytosol. L-Aspartate:ammonia ligase (AMP-forming) (EC 6.3.1.1), no gene assigned.
- L-Aspartate => NH3 + Fumarate in the cytosol. L-Aspartate ammonia-lyase (EC 3.5.1.38, 4.3.1.1), no gene assigned.
- L-Aspartate <=> D-Aspartate in the cytosol. L-Aspartate racemase (EC 5.1.1.13), no gene assigned.
- ATP + L-Aspartate + Citrulline <=> PPi + AMP + L-Argininosuccinate in the cytosol. L-Citrulline:L-aspartate ligase (AMP-forming) (EC 6.3.4.5), no gene assigned.
- L-Argininosuccinate => L-Arginine + Fumarate in the cytosol. N-(L-Argininosuccinate) arginie-lyase (EC 4.3.2.1), no gene assigned.
- L-Glutamine + D-fructose-6-phosphate => L-Glutamate + D-Glucosamine phosphate in the cytosol. L-Glutamine:D-fructose-6-phosphate aminotransferase (hexose (EC 2.6.1.16), no gene assigned.